Protein biosynthesis > translation initiation > Pre-Initiation Complex (PIC) module > eIF3 mRNA-to-PIC binding complex > component eIF3e
Acer truncatum, MapMan bin assignment (PLAZA 5.0)

Identifier: 17.4.1.3.5
Parent bin: Protein biosynthesis > translation initiation > Pre-Initiation Complex (PIC) module > eIF3 mRNA-to-PIC binding complex

Genes assigned to this bin (1):
- Atru.chr1.1209
